Organism: Secale cereale
Source: MapMan bin assignment (PLAZA 5.0)

Genes assigned to this bin (1):
- GWHGASIY007415

MapMan bin: Protein modification > lipidation > glycophosphatidylinositol (GPI) anchor addition > GPI transamidase complex > component PIG-U
Identifier: 18.3.4.2.4
Parent bin: Protein modification > lipidation > glycophosphatidylinositol (GPI) anchor addition > GPI transamidase complex
